Pyrimidine salvage in Anatilimnocola aggregata ETA A8

Genome GCF_007747655.1 (Planctomycetota); 7 of 11 orthologous groups present.

- Cdd, Cytidine deaminase (COG0295; EC 3.5.4.5): ETAA8_RS08990 (WP_145087625.1, 146 aa)
- SsnA, Cytosine deaminase (COG0402; EC 3.5.4.1): ETAA8_RS22920 (WP_145093859.1, 409 aa)
- Upp, Uracil phosphoribosyltransferase (COG0035; EC 2.4.2.9): ETAA8_RS28640 (WP_145096952.1, 213 aa)
- DeoA, Thymidine phosphorylase (COG0213; EC 2.4.2.4): ETAA8_RS04810 (WP_145085666.1, 428 aa)
- NrdB, Ribonucleotide reductase beta subunit (COG0208; EC 1.17.4.1): ETAA8_RS15820 (WP_238397780.1, 357 aa)
- NrdA, Ribonucleotide reductase alpha subunit (COG0209; EC 1.17.4.1): ETAA8_RS04770 (WP_145085645.1, 1004 aa), ETAA8_RS15825 (WP_145090089.1, 945 aa)
- URH1, Pyrimidine-specific ribonucleoside hydrolase (COG1957; EC 3.2.2.8): ETAA8_RS07780 (WP_202921648.1, 761 aa), ETAA8_RS13085 (WP_145088623.1, 313 aa), ETAA8_RS25010 (WP_145095016.1, 670 aa)
Not found in this genome: PyrR (COG2065), Udk (COG0572), Tdk (COG1435), Udp (COG2820)
